Organism: Coffea canephora
Source: MapMan bin assignment (PLAZA 5.0)

Genes assigned to this bin (2):
- Cc07_g11010
- Cc09_g07650

MapMan bin: Cell cycle organisation > mitosis and meiosis > meiotic recombination > meiotic exit > meiotic exit regulator (MS5/TDM1)
Identifier: 13.3.5.6.1
Parent bin: Cell cycle organisation > mitosis and meiosis > meiotic recombination > meiotic exit
